# Cytoskeleton organisation > actin and tubulin folding > Prefoldin co-chaperone complex > component PFD6

Organism: Marchantia polymorpha
Source: MapMan bin assignment (MapMan store resource 538)

Genes assigned to this bin (1):
- mapoly0006s0079

Identifier: 20.3.2.6
Parent bin: Cytoskeleton organisation > actin and tubulin folding > Prefoldin co-chaperone complex
